Trehalose biosynthesis in Ochrobactrum soli

Class: Glycan biosynthesis. Proteins placed by automatic annotation (unreviewed entries).

Member: alpha,alpha-trehalose-phosphate synthase (UDP-forming) (EC 2.4.1.15). Genes: otsA (HKX02_10395, A0A2P9HFM8)
  D-glucose 6-phosphate + UDP-alpha-D-glucose = alpha,alpha-trehalose 6-phosphate + UDP + H(+) [RHEA:18889]
Member: trehalose-phosphatase (EC 3.1.3.12). Genes: otsB (HKX02_10390, A0A849KUI2)
  alpha,alpha-trehalose 6-phosphate + H2O = alpha,alpha-trehalose + phosphate [RHEA:23420]
